Organism: Desulfofundulus thermosubterraneus DSM 16057. Proteins placed by automatic annotation (unreviewed entries).

Sub-pathway: L-glutamate 5-semialdehyde from L-glutamate
Step 1 of 2: glutamate 5-kinase (EC 2.7.2.11). Genes: proB (SAMN02745219_01475, A0A1M6FHX1)
  L-glutamate + ATP = L-glutamyl 5-phosphate + ADP [RHEA:14877]
Step 2 of 2: glutamate-5-semialdehyde dehydrogenase (EC 1.2.1.41). Genes: proA (SAMN02745219_01474, A0A1M6FHS5)
  L-glutamate 5-semialdehyde + phosphate + NADP(+) = L-glutamyl 5-phosphate + NADPH + H(+) [RHEA:19541]

Sub-pathway: L-proline from L-glutamate 5-semialdehyde
Step 1 of 1: pyrroline-5-carboxylate reductase (EC 1.5.1.2). Genes: proC (SAMN02745219_00667, A0A1M6CFV4)
  L-proline + NAD(+) = (S)-1-pyrroline-5-carboxylate + NADH + 2 H(+) [RHEA:14105]
  L-proline + NADP(+) = (S)-1-pyrroline-5-carboxylate + NADPH + 2 H(+) [RHEA:14109]

Pathway: L-proline biosynthesis (amino-acid biosynthesis) in Desulfofundulus thermosubterraneus DSM 16057.
